EMBL GEMs Tessaracoccus bendigoensis DSM 12906: Pentose phosphate pathway
Organism: Tessaracoccus bendigoensis DSM 12906
10 reactions and 15 genes.
The model file names no subsystems; reactions are grouped by the subsystem or pathway that their identifiers have in BiGG, VMH, KEGG or MetaCyc, so a group may be only a fragment of its pathway.

- D-Glucose 6-phosphate + NADP+ ⇌ 6-phospho-D-glucono-1,5-lactone + H+ + NADPH in the cytosol. Glucose 6-phosphate dehydrogenase (EC 1.1.1.49), encoded by WP_073188282.1.
- 6-phospho-D-glucono-1,5-lactone + H2O → 6-Phospho-D-gluconate + H+ in the cytosol. 6-phosphogluconolactonase (EC 3.1.1.31), encoded by WP_073186671.1 or WP_084189531.1.
- 6-Phospho-D-gluconate + NADP+ → CO2 + NADPH + D-Ribulose 5-phosphate in the cytosol. Phosphogluconate dehydrogenase (EC 1.1.1.44), encoded by WP_073186362.1 or WP_084189587.1.
- D-Ribulose 5-phosphate ⇌ D-Xylulose 5-phosphate in the cytosol. Ribulose 5-phosphate 3-epimerase (EC 5.1.3.1), encoded by WP_073188509.1.
- Alpha-D-Ribose 5-phosphate + D-Xylulose 5-phosphate ⇌ Glyceraldehyde 3-phosphate + Sedoheptulose 7-phosphate in the cytosol. Transketolase (EC 2.2.1.1), encoded by WP_073186748.1 or (WP_073188109.1 and WP_073188111.1).
- Glyceraldehyde 3-phosphate + Sedoheptulose 7-phosphate ⇌ D-Erythrose 4-phosphate + D-Fructose 6-phosphate in the cytosol. Transaldolase (EC 2.2.1.2), encoded by WP_073188750.1 or WP_073191351.1.
- Sedoheptulose 1,7-bisphosphate ⇌ Dihydroxyacetone phosphate + D-Erythrose 4-phosphate in the cytosol. Sedoheptulose 1,7-bisphosphate D-glyceraldehyde-3-phosphate-lyase (EC 4.1.2.13), encoded by WP_073186848.1.
- D-Erythrose 4-phosphate + D-Xylulose 5-phosphate ⇌ D-Fructose 6-phosphate + Glyceraldehyde 3-phosphate in the cytosol. Transketolase (EC 2.2.1.1), encoded by WP_073186748.1 or (WP_073188109.1 and WP_073188111.1).
- ATP + Sedoheptulose 7-phosphate → ADP + H+ + Sedoheptulose 1,7-bisphosphate in the cytosol. Phosphofructokinase (s7p) (EC 2.7.1.11), encoded by WP_073187282.1 or WP_073188620.1.
- Alpha-D-Ribose 5-phosphate ⇌ D-Ribulose 5-phosphate in the cytosol. Ribose-5-phosphate isomerase (EC 5.3.1.6), encoded by WP_073186177.1.

Genes: WP_073186848.1, WP_073188282.1, WP_073186362.1, WP_084189587.1, WP_073187282.1, WP_073188620.1, WP_073186671.1, WP_084189531.1, WP_073188509.1, WP_073186177.1, WP_073188750.1, WP_073191351.1, WP_073186748.1, WP_073188109.1, WP_073188111.1